Organism: Coprobacter secundus subsp. similis. Proteins placed by automatic annotation (unreviewed entries).

Sub-pathway: glycine from L-serine
Step 1 of 1: glycine hydroxymethyltransferase (EC 2.1.2.1). Genes: glyA (Cop2CBH44_29600, A0A7G1I584)
  (6R)-5,10-methylene-5,6,7,8-tetrahydrofolate + glycine + H2O = (6S)-5,6,7,8-tetrahydrofolate + L-serine [RHEA:15481]

Pathway: glycine biosynthesis (amino-acid biosynthesis) in Coprobacter secundus subsp. similis.
